MapMan bin: Coenzyme metabolism > prenylquinone biosynthesis > accessory protein activities
Species: Setaria italica
Database: MapMan bin assignment (PLAZA 5.0)
Identifier: 7.8.5
Parent bin: Coenzyme metabolism > prenylquinone biosynthesis
Child terms with annotated genes: Coenzyme metabolism > prenylquinone biosynthesis > accessory protein activities > accessory protein (COQ4) (1); Coenzyme metabolism > prenylquinone biosynthesis > accessory protein activities > ABC1-type kinase (COQ8) (1); Coenzyme metabolism > prenylquinone biosynthesis > accessory protein activities > accessory protein (COQ9) (1)

Coenzyme metabolism > prenylquinone biosynthesis > accessory protein activities > accessory protein (COQ4) (1):
- Seita.3G018400

Coenzyme metabolism > prenylquinone biosynthesis > accessory protein activities > ABC1-type kinase (COQ8) (1):
- Seita.5G153400

Coenzyme metabolism > prenylquinone biosynthesis > accessory protein activities > accessory protein (COQ9) (1):
Seita.9G370100
